L-leucine biosynthesis in Companilactobacillus pabuli

Class: Amino-acid biosynthesis. Proteins placed by automatic annotation (unreviewed entries).

Sub-pathway: L-leucine from 3-methyl-2-oxobutanoate
Step 4 of 4: branched-chain-amino-acid transaminase (EC 2.6.1.42). Genes: G6534_01710 (A0A7L7KVU6)
  L-leucine + 2-oxoglutarate = 4-methyl-2-oxopentanoate + L-glutamate [RHEA:18321]
  L-valine + 2-oxoglutarate = 3-methyl-2-oxobutanoate + L-glutamate [RHEA:24813]
  L-isoleucine + 2-oxoglutarate = (S)-3-methyl-2-oxopentanoate + L-glutamate [RHEA:24801]
